A KEGG organism pathway
Organism: Geotalea uraniireducens (Prokaryotes > Bacteria > Thermodesulfobacteriota > Geotalea)
Projected from a reference pathway through KEGG orthologs, so not all of it need apply to this organism.

## Reactions
di-trans,poly-cis-Undecaprenyl diphosphate => di-trans,poly-cis-Undecaprenyl phosphate. di-trans,poly-cis-Undecaprenyl diphosphate + H2O <=> di-trans,poly-cis-Undecaprenyl phosphate + Orthophosphate (R05627, EC 3.6.1.27). Catalysed by undecaprenyl-diphosphatase: Gura_3622, Gura_4137.
UDP-N-acetyl-D-glucosamine + di-trans,poly-cis-Undecaprenyl phosphate => N-Acetyl-alpha-D-glucosaminyl-diphospho-ditrans,octacis-undecaprenol. UDP-N-acetyl-D-glucosamine + di-trans,poly-cis-Undecaprenyl phosphate <=> N-Acetyl-alpha-D-glucosaminyl-diphospho-ditrans,octacis-undecaprenol + UMP (R12859, EC 2.7.8.33). Catalysed by UDP-GlcNAc:undecaprenyl-phosphate/decaprenyl-phosphate GlcNAc-1-phosphate transferase: Gura_3046.

This pathway is Teichoic acid biosynthesis - Geotalea uraniireducens.
KEGG pathway gur00552
Class: Metabolism > Glycan biosynthesis and metabolism

Teichoic acids (TAs) are a class of cell surface glycopolymers found in the cell wall of Gram-positive bacteria. They are anionic polymers consisting of glycerol phosphate (GroP) or ribitol phosphate (RboP) repeat units linked by phosphodiester bonds. There are two types of teichoic acids: wall teichoic acid (WTA), which is attached to peptidoglycan by a disaccharide linkage unit, and lipoteichoic acid (LTA), which is attached to the plasma membrane by the Glc-DAG anchor. The repat units of both WTA and LTA may further be modified by glycosyl residues and/or D-alanine esters, generating structural variations.
